Organism: Sphingobium terrigena. Proteins placed by automatic annotation (unreviewed entries).

Sub-pathway: 3-deoxy-D-manno-octulosonate from D-ribulose 5-phosphate
Step 2 of 3: 3-deoxy-8-phosphooctulonate synthase (EC 2.5.1.55). Genes: kdsA (D0Z70_18290, A0A418YNS2)
  D-arabinose 5-phosphate + phosphoenolpyruvate + H2O = 3-deoxy-alpha-D-manno-2-octulosonate-8-phosphate + phosphate [RHEA:14053]

Pathway: 3-deoxy-D-manno-octulosonate biosynthesis (carbohydrate biosynthesis) in Sphingobium terrigena.
